Path2Models BMID000000142240: Tyrosine metabolism
Organism: Ajellomyces capsulata (strain NAm1 / WU24)
12 reactions and 16 genes.
The model assigns no subsystems; reactions are grouped by the KEGG pathway of their KEGG reaction, so a group may be only a fragment of its pathway. Arrows are two-way because the pipeline did not curate directions.

1. L-tyrosine:2-oxoglutarate aminotransferase (MNXR32524_i), EC 2.6.1.1, 2.6.1.5, 2.6.1.57, 2.6.1.9
   2-oxoglutarate + L-tyrosine zwitterion <=> 3-(4-hydroxyphenyl)pyruvate + L-glutamate  (intracellular)
   Genes: HCAG_04617 or HCAG_06102 or HCAG_08678 or HCAG_06729

2. 4-Hydroxyphenylpyruvate:oxygen oxidoreductase (hydroxylating,decarboxylating) (MNXR120_i), EC 1.13.11.27
   CO(2) + homogentisate <=> 3-(4-hydroxyphenyl)pyruvate + dioxygen  (intracellular)
   Genes: HCAG_01683 or HCAG_05719

3. L-Tyrosine:oxygen oxidoreductase (deaminating) (MNXR14134_i), EC 1.4.3.2
   H(+) + H2O + dioxygen + L-tyrosine zwitterion <=> H(+) + NH4(+) + 3-(4-hydroxyphenyl)pyruvate + hydrogen peroxide  (intracellular)
   Genes: HCAG_04617 or HCAG_06102 or HCAG_06729 or HCAG_08678

4. L-tyrosine:pyruvate aminotransferase (MNXR18726_i), EC 2.6.1.58
   pyruvate + L-tyrosine zwitterion <=> 3-(4-hydroxyphenyl)pyruvate + L-alanine zwitterion  (intracellular)
   Genes: HCAG_04617 or HCAG_06102 or HCAG_06729 or HCAG_08678

5. Tyramine:oxygen oxidoreductase(deaminating)(flavin-containing) (MNXR5174_i), EC 1.4.3.21, 1.4.3.22, 1.4.3.4, 1.4.3.6, 1.4.9.2
   H2O + dioxygen + tyramine <=> NH4(+) + hydrogen peroxide + (4-hydroxyphenyl)acetaldehyde  (intracellular)
   Genes: HCAG_01864 or HCAG_07191 or HCAG_07301 or HCAG_07466

6. 4-(2-Aminoethyl)-1,2-benzenediol:oxygen oxidoreductase(deaminating)(flavin-containing) (MNXR222_i), EC 1.4.3.21, 1.4.3.4, 1.4.3.6, 1.4.9.2
   H2O + dopamine + dioxygen <=> 3,4-dihydroxyphenylacetaldehyde + NH4(+) + hydrogen peroxide  (intracellular)
   Genes: HCAG_01864 or HCAG_07191 or HCAG_07301 or HCAG_07466

7. Homogentisate:oxygen 1,2-oxidoreductase (decyclizing) (MNXR2959_i), EC 1.13.11.5
   H(+) + 4-maleylacetoacetate <=> homogentisate + dioxygen  (intracellular)
   Genes: HCAG_05721

8. Succinate-semialdehyde:NADP+ oxidoreductase (MNXR4910_i), EC 1.2.1.16, 1.2.1.79
   2 H(+) + succinate(2-) + NADPH <=> 4-oxobutanoate + H2O + NADP(+)  (intracellular)
   Genes: HCAG_06245

9. Succinate-semialdehyde:NAD+ oxidoreductase (MNXR4909_i), EC 1.2.1.16, 1.2.1.24
   2 H(+) + NADH(2-) + succinate(2-) <=> 4-oxobutanoate + H2O + NAD(+)  (intracellular)
   Genes: HCAG_06245

10. 3,4-dihydroxyphenylethyleneglycol:NAD+ oxidoreductase (MNXR111_i), EC 1.1.1.1
   3,4-dihydroxyphenylethyleneglycol + NAD(+) <=> H(+) + NADH(2-) + 3,4-dihydroxymandelaldehyde  (intracellular)
   Genes: HCAG_07206 or HCAG_08561

11. 4-hydroxy-2-oxo-heptandioate succinate semialdehyde-lyase (pyruvate-forming) (MNXR59271_i), EC 4.1.2.-, 4.1.2.n4
   4-oxobutanoate + pyruvate <=> 4-hydroxy-2-ketopimelate  (intracellular)
   Genes: HCAG_01834

12. 4-fumarylacetoacetate fumarylhydrolase (MNXR2339_i), EC 3.7.1.2
   H2O + 4-fumarylacetoacetate(2-) <=> H(+) + acetoacetate + fumarate(2-)  (intracellular)
   Genes: HCAG_02120